L-asparagine biosynthesis in Mesobacillus boroniphilus JCM 21738

Class: Amino-acid biosynthesis. Proteins placed by automatic annotation (unreviewed entries).

Sub-pathway: L-asparagine from L-aspartate (ammonia route)
Step 1 of 1: aspartate--ammonia ligase (EC 6.3.1.1). Genes: asnA (JCM21738_836, W4RIM1)
  L-aspartate + NH4(+) + ATP = L-asparagine + AMP + diphosphate + H(+) [RHEA:11372]
